L-lysine biosynthesis via AAA pathway in Marihabitans asiaticum

Class: Amino-acid biosynthesis. Proteins placed by automatic annotation (unreviewed entries).

Sub-pathway: L-lysine from L-alpha-aminoadipate (fungal route)
Step 3 of 3: saccharopine dehydrogenase (NAD(+), L-lysine-forming) (EC 1.5.1.7). Genes: FB557_2439 (A0A560W887)
  L-saccharopine + NAD(+) + H2O = L-lysine + 2-oxoglutarate + NADH + H(+) [RHEA:12440]
